Lipid IV(A) biosynthesis in Kushneria phosphatilytica

Class: Glycolipid biosynthesis. Proteins placed by automatic annotation (unreviewed entries).

Sub-pathway: lipid IV(A) from (3R)-3-hydroxytetradecanoyl-[acyl-carrier-protein] and UDP-N-acetyl-alpha-D-glucosamine
Step 1 of 6: acyl-[acyl-carrier-protein]--UDP-N-acetylglucosamine O-acyltransferase (EC 2.3.1.129). Genes: lpxA (FY550_13020, A0A1S1NTL2)
  a (3R)-hydroxyacyl-[ACP] + UDP-N-acetyl-alpha-D-glucosamine = a UDP-3-O-[(3R)-3-hydroxyacyl]-N-acetyl-alpha-D-glucosamine + holo-[ACP] [RHEA:67812]
Step 2 of 6: UDP-3-O-acyl-N-acetylglucosamine deacetylase (EC 3.5.1.108). Genes: lpxC (FY550_09890, A0A1S1NW81)
  a UDP-3-O-[(3R)-3-hydroxyacyl]-N-acetyl-alpha-D-glucosamine + H2O = a UDP-3-O-[(3R)-3-hydroxyacyl]-alpha-D-glucosamine + acetate [RHEA:67816]
Step 4 of 6: UDP-2,3-diacylglucosamine diphosphatase (EC 3.6.1.54). Genes: lpxH (FY550_07660, A0A1S1NYB6)
  UDP-2-N,3-O-bis[(3R)-3-hydroxytetradecanoyl]-alpha-D-glucosamine + H2O = 2-N,3-O-bis[(3R)-3-hydroxytetradecanoyl]-alpha-D-glucosaminyl 1-phosphate + UMP + 2 H(+) [RHEA:25213]
Step 6 of 6: tetraacyldisaccharide 4'-kinase (EC 2.7.1.130). Genes: lpxK (FY550_07325, A0A1S1NZ01)
  a lipid A disaccharide + ATP = a lipid IVA + ADP + H(+) [RHEA:67840]
